Organism: Catenulispora acidiphila DSM 44928. Proteins placed by automatic annotation (unreviewed entries).

Member: glutamate--cysteine ligase (EC 6.3.2.2). Genes: egtA (Caci_8028, C7QH01)
  L-cysteine + L-glutamate + ATP = gamma-L-glutamyl-L-cysteine + ADP + phosphate + H(+) [RHEA:13285]
Member: L-histidine N(alpha)-methyltransferase (EC 2.1.1.44). Genes: egtD (Caci_8031, C7QH04)
  L-histidine + 3 S-adenosyl-L-methionine = hercynine + 3 S-adenosyl-L-homocysteine + 3 H(+) [RHEA:38471]
Member: gamma-glutamyl hercynylcysteine S-oxide synthase (EC 1.14.99.50). Genes: egtB (Caci_8029, C7QH02)
  gamma-L-glutamyl-L-cysteine + hercynine + O2 = gamma-L-glutamyl-hercynylcysteine S-oxide + H2O [RHEA:42672]
Member: gamma-glutamyl hercynylcysteine S-oxide hydrolase (EC 3.5.1.118). Genes: egtC (Caci_8030, C7QH03)
  gamma-L-glutamyl-hercynylcysteine S-oxide + H2O = S-(hercyn-2-yl)-L-cysteine S-oxide + L-glutamate [RHEA:42684]

Pathway: ergothioneine biosynthesis (amino-acid biosynthesis) in Catenulispora acidiphila DSM 44928.
